MapMan bin: Protein homeostasis > ubiquitin-proteasome system > ubiquitin-fold protein conjugation > ubiquitin conjugation (ubiquitylation) > ubiquitin-activating E1 protein (UBA)
Species: Tripterygium wilfordii
Database: MapMan bin assignment (PLAZA 5.0)
Identifier: 19.2.2.1.2
Parent bin: Protein homeostasis > ubiquitin-proteasome system > ubiquitin-fold protein conjugation > ubiquitin conjugation (ubiquitylation)

Genes assigned to this bin (4):
- TWI31G1274
- TWI31G1072
- TWI32G0735
- TWI79G0789
